AGORA2 Propionibacterium avidum ATCC 25577: Glutathione metabolism
Organism: Propionibacterium avidum ATCC 25577
3 reactions and 8 genes.
Reactions are grouped by the subsystem they have in other AGORA2 strains.

- L-cysteinylglycine + H2O => L-cysteine + Glycine in the cytoplasm. Alanyl Aminopeptidase (Cys-Gly) (EC 3.4.11.1, 3.4.11.2, 3.4.11.23, 3.4.13.-, 3.4.13.18), encoded by HMPREF9153_RS10895 or HMPREF9153_RS02180 or HMPREF9153_RS10750 or HMPREF9153_RS03455 or HMPREF9153_RS03455 or WP_004811668.1.
- L-cysteinylglycine + L-glutamate => Reduced glutathione + H2O in the cytoplasm. Gamma-glutamyltransferase (EC 2.3.2.2), no gene assigned.
- N1,N8-Bis(glutathionyl)spermidine + Hydroperoxide <=> H2O + ROH + Trypanothione disulfide in the cytoplasm. trypanothione:hydroperoxide oxidoreductase, encoded by WP_004808823.1 or WP_036979967.1 or WP_004809989.1.